Galactose metabolism - Contarinia nasturtii (swede midge)
KEGG pathway cns00052
Organism: Contarinia nasturtii (swede midge) (Eukaryotes > Animals > Insects > Diptera)
Projected from a reference pathway through KEGG orthologs, so not all of it need apply to this organism.
Class: Metabolism > Carbohydrate metabolism

Galactose degradation, Leloir pathway, galactose => alpha-D-glucose-1P (module M00632, complete in this genome)
1) D-Galactose <=> alpha-D-Galactose (R10619, EC 5.1.3.3). Catalysed by aldose 1-epimerase: 116345214.
2) alpha-D-Galactose => alpha-D-Galactose 1-phosphate. ATP + alpha-D-Galactose <=> ADP + alpha-D-Galactose 1-phosphate (R01092, EC 2.7.1.6). Catalysed by galactokinase: 116342946.
3) alpha-D-Galactose 1-phosphate + UDP-glucose <=> UDP-alpha-D-galactose + D-Glucose 1-phosphate. UDP-glucose + alpha-D-Galactose 1-phosphate <=> D-Glucose 1-phosphate + UDP-alpha-D-galactose (R00955, EC 2.7.7.12). Catalysed by UDPglucose--hexose-1-phosphate uridylyltransferase: Galt (116343476).
4) UDP-alpha-D-galactose <=> UDP-glucose. UDP-glucose <=> UDP-alpha-D-galactose (R00291, EC 5.1.3.2). Catalysed by UDP-glucose 4-epimerase: Gale (116352616), 116344659.

Further reactions
D-Galactose <=> Galactitol. D-Galactose + NADH + H+ <=> Galactitol + NAD+ (R01093, EC 1.1.1.21). Catalysed by aldehyde reductase: 116336672, 116336673, 116337997, 116339650, 116339697, 116347136, 116347138, 116340713, 116340715, 116348605, 116341859, 116352184.
D-Tagatose 6-phosphate <=> D-Tagatose 1,6-bisphosphate. D-Tagatose 6-phosphate + ATP <=> D-Tagatose 1,6-bisphosphate + ADP (R03236, EC 2.7.1.11). Catalysed by 6-phosphofructokinase 1: Pfk (116352160).
D-Tagatose 6-phosphate <=> D-Tagatose 1,6-bisphosphate. CTP + D-Tagatose 6-phosphate <=> CDP + D-Tagatose 1,6-bisphosphate (R03237, EC 2.7.1.11). Catalysed by 6-phosphofructokinase 1: Pfk.
D-Tagatose 6-phosphate <=> D-Tagatose 1,6-bisphosphate. UTP + D-Tagatose 6-phosphate <=> UDP + D-Tagatose 1,6-bisphosphate (R03238, EC 2.7.1.11). Catalysed by 6-phosphofructokinase 1: Pfk.
D-Tagatose 6-phosphate <=> D-Tagatose 1,6-bisphosphate. ITP + D-Tagatose 6-phosphate <=> IDP + D-Tagatose 1,6-bisphosphate (R03239, EC 2.7.1.11). Catalysed by 6-phosphofructokinase 1: Pfk.
D-Galactose <=> Galactitol. D-Galactose + NADPH + H+ <=> Galactitol + NADP+ (R01095, EC 1.1.1.21). Catalysed by aldehyde reductase: 116336672, 116336673, 116337997, 116339650, 116339697, 116347136, 116347138, 116340713, 116340715, 116348605, 116341859, 116352184.
Lactose => alpha-D-Glucose + D-Galactose. Lactose + H2O <=> alpha-D-Glucose + D-Galactose (R01678, EC 3.2.1.23). Catalysed by beta-galactosidase: 116345112, 116349096.
alpha-D-Glucose <=> alpha-D-Glucose 6-phosphate. ATP + alpha-D-Glucose <=> ADP + alpha-D-Glucose 6-phosphate (R01786, EC 2.7.1.1). Catalysed by hexokinase: 116337881, Hex-A (116346536).
alpha-D-Glucose 6-phosphate <=> alpha-D-Glucose. alpha-D-Glucose 6-phosphate + H2O <=> alpha-D-Glucose + Orthophosphate (R01788, EC 3.1.3.9). Catalysed by glucose-6-phosphatase: G6P (116338688).
Sucrose => D-Glucose + D-Fructose. Sucrose + H2O <=> D-Fructose + D-Glucose (R00801, EC 3.2.1.20, 3.2.1.26). Catalysed by alpha-glucosidase: 116344237, 116338655, 116347927, 116340966, 116341572, 116341573, 116341601, 116341891, 116341892, 116341893, 116350046, 116350189, 116350266, 116342281, 116343132, 116350992, 116351347, 116351844, 116352145; beta-fructofuranosidase: 116336789, 116344402, 116337167, 116345225, 116345984, 116345985, 116339482, 116347219, 116347221, 116340311, 116340312, 116340313, 116350267, 116350993.
Raffinose => Melibiose. Raffinose + H2O <=> Melibiose + D-Fructose (R02410, EC 3.2.1.26). Catalysed by beta-fructofuranosidase: 116336789, 116344402, 116337167, 116345225, 116345984, 116345985, 116339482, 116347219, 116347221, 116340311, 116340312, 116340313, 116350267, 116350993.
Stachyose => D-Gal alpha 1->6D-Gal alpha 1->6D-Glucose. Stachyose + H2O <=> D-Gal alpha 1->6D-Gal alpha 1->6D-Glucose + D-Fructose (R03635, EC 3.2.1.26). Catalysed by beta-fructofuranosidase: 116336789, 116344402, 116337167, 116345225, 116345984, 116345985, 116339482, 116347219, 116347221, 116340311, 116340312, 116340313, 116350267, 116350993.
D-Glucose 1-phosphate <=> UDP-glucose. UTP + D-Glucose 1-phosphate <=> Diphosphate + UDP-glucose (R00289, EC 2.7.7.9). Catalysed by UTP--glucose-1-phosphate uridylyltransferase: UGP (116342683).
D-Glucose 1-phosphate <=> alpha-D-Glucose 6-phosphate (R00959, EC 5.4.2.2). Catalysed by phosphoglucomutase: Pgm2a (116341116), Pgm1 (116351082).

Compounds on the reference map, across all species
UDP-glucose; D-Glucose; UDP-alpha-D-galactose; D-Fructose 6-phosphate; Sucrose; D-Fructose; D-Glucose 1-phosphate; Glycerone phosphate; Glycerol; D-Glyceraldehyde 3-phosphate; D-Galactose; myo-Inositol; D-Mannose; Lactose; alpha-D-Glucose; alpha-D-Galactose 1-phosphate; Raffinose; D-Glyceraldehyde; alpha-D-Glucose 6-phosphate; D-Sorbitol; D-Tagatose; D-Galactonate; alpha-D-Galactose; D-Tagatose 6-phosphate; D-Galactose 6-phosphate; N-Acetyl-D-galactosamine; 2-Dehydro-3-deoxy-D-galactonate; alpha-D-Galactosyl-(1->3)-1D-myo-inositol; 2-Dehydro-3-deoxy-6-phospho-D-galactonate; Stachyose; Galactitol; D-Galactosamine; D-Galactono-1,5-lactone; D-Galactono-1,4-lactone; UDP-alpha-D-galactofuranose; D-Tagatose 1,6-bisphosphate; Lactose 6'-phosphate; Melibiitol; Epimelibiose; 3-beta-D-Galactosyl-sn-glycerol; Melibiose; D-Gal alpha 1->6D-Gal alpha 1->6D-Glucose; Galactan; Galactitol 1-phosphate; N-Acetyl-D-galactosamine 6-phosphate; D-Galactosamine 6-phosphate

Modules complete in this genome
Galactose degradation, Leloir pathway, galactose => alpha-D-glucose-1P (M00632)
UDP-Gal biosynthesis, Gal => UDP-Gal (M00554)

Related pathways
Glycolysis / Gluconeogenesis; Pentose phosphate pathway; Pentose and glucuronate interconversions; Fructose and mannose metabolism; Amino sugar and nucleotide sugar metabolism
